Organism: Acidipropionibacterium acidipropionici ATCC 4875, genome GCF_000310065.1 (Actinomycetota); 2 of 18 orthologous groups of one pathway present.

- VirB4, Type IV secretion system ATPase VirB4 (COG3451): PACID_RS07235 (WP_015070191.1, 472 aa)
- VirD4, Type IV secretion/DNA transfer system ATPase VirD4/TraG/TraD (COG3505): PACID_RS07225 (WP_015070189.1, 576 aa)
Not found in this genome: VirB1 (COG6031), VirB2 (COG3838), VirB3 (COG3702), VirB5 (COG6032), VirB6 (COG3704), VirB7 (COG6033), VirB8 (COG3736), VirB9 (COG3504), VirB10 (COG2948), VirB11 (COG0630), VirD2 (COG3843), VirJ (COG3946), TraF (COG4959), TrbD (COG5268), TrbF (COG3701), TrbL (COG3846)

Pathway or system: Type IV secretion system.
